# Cytoskeleton organisation > microtubular network > microtubule Tubulin heterodimer formation > Augmin gamma-Tubulin Ring Complex recruiting complex > component AUG2

Organism: Zea mays
Source: MapMan bin assignment (PLAZA 5.0)

Genes assigned to this bin (1):
- LOC100191214 (AUGMIN subunit 2)

Identifier: 20.1.2.2.2
Parent bin: Cytoskeleton organisation > microtubular network > microtubule Tubulin heterodimer formation > Augmin gamma-Tubulin Ring Complex recruiting complex
